Organism: Homo sapiens
Evidence: text mining, prediction, high-throughput screens or automatic expansion of pathway diagrams; not curated as such by hand

Text-mined or predicted regulation:
CDK1 (Cyclin-dependent kinase 1) acts on [this gene product] [NetworKIN; PMID 17570479]
IGF1R (Insulin-like growth factor 1 receptor) acts on [this gene product] [NetworKIN; PMID 17570479]
SP1 (Transcription factor Sp1) induces transcription of [this gene product] [ExTRI; PMID 11313016, 15849214, 17575006, 17600314]
ESR1 (Estrogen receptor) induces transcription of [this gene product] [ExTRI, PAZAR, DoRothEA confidence D; PMID 17083744, 21862684, 9806351]
ESR2 (Estrogen receptor beta) induces transcription of [this gene product] [ExTRI; PMID 12798775, 21862684]
TP53 (Cellular tumor antigen p53) induces transcription of [this gene product] [ExTRI; PMID 17308127, 20697347]
DNMT1 (DNA (cytosine-5)-methyltransferase 1) induces transcription of [this gene product] [ExTRI; PMID 18154934]
YBX3 (Y-box-binding protein 3) induces transcription of [this gene product] [ExTRI, GEREDB; PMID 15893750]
ZBTB33 (Transcriptional regulator Kaiso) induces transcription of [this gene product] [ExTRI; PMID 24979278]
Transcription factors without a cited paper, each regulates transcription of [this gene product]: ATF1, CREB1, RARA [RegNetwork, TRED, DoRothEA confidence D]; CTCF [HOCOMOCO, JASPAR, PAZAR, DoRothEA confidence C]; EGR1, FOXP1, VDR [PAZAR, DoRothEA confidence D]; TFAP2C [ENCODE-proximal, PAZAR, DoRothEA confidence D]
Phosphorylation at Ser1227 by CDK1 [KEA; PMID 17570479]
Phosphorylation at Tyr1229 by IGF1R [KEA; PMID 17570479]

Target: MUC1
Identifier: P15941
Protein name: Mucin-1